Lipoprotein biosynthesis (signal peptide cleavage) in Cloacibacterium normanense

Class: Protein modification. Proteins placed by automatic annotation (unreviewed entries).

Other members. Genes: lspA (BHF72_0596, A0A1E5UBG4)
